Pathway: Novobiocin biosynthesis - Nereida sp. NH-UV-3
KEGG pathway ner00401
Organism: Nereida sp. NH-UV-3 (Prokaryotes > Bacteria > Alphaproteobacteria > Nereida)
Genes are placed on KEGG's reference pathway by orthology. The organism may not use every step.
Only part of this genome's gene assignments is listed here.
Class: Metabolism > Biosynthesis of other secondary metabolites

## Reactions
  L-Tyrosine <=> 3-(4-Hydroxyphenyl)pyruvate. L-Tyrosine + 2-Oxoglutarate <=> 3-(4-Hydroxyphenyl)pyruvate + L-Glutamate (R00734, EC 2.6.1.9). Catalysed by histidinol-phosphate aminotransferase: hisC_2 (NeNHUV3_21050), hisC_3 (NeNHUV3_23060).
